Organism: Halorubrum tebenquichense DSM 14210. Proteins placed by automatic annotation (unreviewed entries).

Sub-pathway: L-valine from pyruvate
Step 1 of 4: acetolactate synthase (EC 2.2.1.6). Genes: C472_04513 (M0DXX0)
  2 pyruvate + H(+) = (2S)-2-acetolactate + CO2 [RHEA:25249]
Step 2 of 4: ketol-acid reductoisomerase (NADP(+)) (EC 1.1.1.86); ketol-acid reductoisomerase [NAD(P)(+)] (EC 1.1.1.383); ketol-acid reductoisomerase (NAD(+)) (EC 1.1.1.382). Genes: ilvC (C472_04503, M0DVL3)
  (2R)-2,3-dihydroxy-3-methylbutanoate + NADP(+) = (2S)-2-acetolactate + NADPH + H(+) [RHEA:22068]
  (2R,3R)-2,3-dihydroxy-3-methylpentanoate + NADP(+) = (S)-2-ethyl-2-hydroxy-3-oxobutanoate + NADPH + H(+) [RHEA:13493]
  (2R)-2,3-dihydroxy-3-methylbutanoate + NAD(+) = (2S)-2-acetolactate + NADH + H(+) [RHEA:30627]
Step 3 of 4: dihydroxy-acid dehydratase (EC 4.2.1.9). Genes: ilvD (C472_16254, M0DC30)
  (2R)-2,3-dihydroxy-3-methylbutanoate = 3-methyl-2-oxobutanoate + H2O [RHEA:24809]
  (2R,3R)-2,3-dihydroxy-3-methylpentanoate = (S)-3-methyl-2-oxopentanoate + H2O [RHEA:27694]
Step 4 of 4: branched-chain-amino-acid transaminase (EC 2.6.1.42). Genes: ilvE (C472_08574, M0DS68)
  L-leucine + 2-oxoglutarate = 4-methyl-2-oxopentanoate + L-glutamate [RHEA:18321]
  L-valine + 2-oxoglutarate = 3-methyl-2-oxobutanoate + L-glutamate [RHEA:24813]
  L-isoleucine + 2-oxoglutarate = (S)-3-methyl-2-oxopentanoate + L-glutamate [RHEA:24801]

Not placed at a step:
Other members. Genes: C472_04508 (M0DVQ2)

Pathway: L-valine biosynthesis (amino-acid biosynthesis) in Halorubrum tebenquichense DSM 14210.
